Paraburkholderia_fungorum_MAG_07_testmultiplegenomes (TheMEMOLab/SalmonMicrobialGenomeAtlas_SMGA): Heme synthesis
Organism: Paraburkholderia fungorum
10 reactions and 10 genes.

1. Ferrochelatase, Cytosol
   Fe2+ + Protoporphyrin -> 2 H+ + Protoheme  (cytosol)
   Genes: Paraburkholderia_fungorum_MAG_07__testmultiplegenomes.RAST.CDS.8616 or Paraburkholderia_fungorum_MAG_07__testmultiplegenomes.RAST.CDS.5935

2. Heme O synthase, EC 2.5.1.-
   Farnesyl diphosphate + H2O + Protoheme -> Heme O + Diphosphate  (cytosol)
   Genes: Paraburkholderia_fungorum_MAG_07__testmultiplegenomes.RAST.CDS.5789

3. glutamate-1-semialdehyde aminotransferase, EC 5.4.3.8
   L-Glutamate 1-semialdehyde <-> 5-Amino-4-oxopentanoate  (cytosol)
   Genes: Paraburkholderia_fungorum_MAG_07__testmultiplegenomes.RAST.CDS.7129

4. Porphobilinogen Synthase, EC 4.2.1.24
   2 5-Amino-4-oxopentanoate -> 2 H2O + H+ + Porphobilinogen  (cytosol)
   Genes: Paraburkholderia_fungorum_MAG_07__testmultiplegenomes.RAST.CDS.6074

5. Hydroxymethylbilane Synthase, EC 2.5.1.61, 4.3.1.8
   H2O + 4 Porphobilinogen -> Hydroxymethylbilane + 4 Ammonium  (cytosol)
   Genes: Paraburkholderia_fungorum_MAG_07__testmultiplegenomes.RAST.CDS.600

6. Uroporphyrinogen-Iii Synthase, EC 4.2.1.75
   Hydroxymethylbilane -> H2O + Uroporphyrinogen III  (cytosol)
   Genes: Paraburkholderia_fungorum_MAG_07__testmultiplegenomes.RAST.CDS.601

7. Uroporphyrinogen Decarboxylase (Uroporphyrinogen Iii), EC 4.1.1.37
   4 H+ + Uroporphyrinogen III -> 4 CO2 + Coproporphyrinogen III  (cytosol)
   Genes: Paraburkholderia_fungorum_MAG_07__testmultiplegenomes.RAST.CDS.2779

8. Coproporphyrinogen Oxidase (O2 Required), EC 1.3.3.3
   Coproporphyrinogen III + 2 H+ + O2 -> 2 CO2 + 2 H2O + Protoporphyrinogen IX  (cytosol)
   Genes: Paraburkholderia_fungorum_MAG_07__testmultiplegenomes.RAST.CDS.8214

9. precorrin-3A,NADH:oxygen oxidoreductase (20-hydroxylating)
   2 H+ + NADH + O2 + Precorrin 3 A -> H2O + NAD+ + Precorrin 3B  (cytosol)
   Genes: Paraburkholderia_fungorum_MAG_07__testmultiplegenomes.RAST.CDS.728

10. uroporphyrinogen decarboxylase (uroporphyrinogen I)
   UroporphyrinogenI + 4 H+ -> 4 CO2 + Coproporphyrinogen I  (cytosol)
   Genes: Paraburkholderia_fungorum_MAG_07__testmultiplegenomes.RAST.CDS.2779